EMBL GEMs Pleomorphomonas koreensis DSM 23070: Transport, Inner Membrane
Organism: Pleomorphomonas koreensis DSM 23070
141 reactions and 106 genes.
The model file names no subsystems; reactions are grouped by the subsystem or pathway that their identifiers have in BiGG, VMH, KEGG or MetaCyc, so a group may be only a fragment of its pathway.

- ATP [cytosol] + H2O [cytosol] + 1,4-alpha-D-glucan [periplasm] → 1,4-alpha-D-glucan [cytosol] + ADP [cytosol] + H+ [cytosol] + Phosphate [cytosol]. 1,4-alpha-D-glucan transport via ABC system (periplasm), no gene assigned.
- 2-Acyl-sn-glycero-3-phosphoethanolamine (n-C12:0) [periplasm] → 2-Acyl-sn-glycero-3-phosphoethanolamine (n-C12:0) [cytosol]. 2-Acyl-sn-glycero-3-phosphoethanolamine (n-C12:0) transporter via facilitated diffusion (periplasm), no gene assigned.
- 2-Acyl-sn-glycero-3-phosphoethanolamine (n-C14:0) [periplasm] → 2-Acyl-sn-glycero-3-phosphoethanolamine (n-C14:0) [cytosol]. 2-Acyl-sn-glycero-3-phosphoethanolamine (n-C14:0) transporter via facilitated diffusion (periplasm), no gene assigned.
- 2-Acyl-sn-glycero-3-phosphoethanolamine (n-C14:1) [periplasm] → 2-Acyl-sn-glycero-3-phosphoethanolamine (n-C14:1) [cytosol]. 2-Acyl-sn-glycero-3-phosphoethanolamine (n-C14:1) transporter via facilitated diffusion (periplasm), no gene assigned.
- 2-Acyl-sn-glycero-3-phosphoethanolamine (n-C16:1) [periplasm] → 2-Acyl-sn-glycero-3-phosphoethanolamine (n-C16:1) [cytosol]. 2-Acyl-sn-glycero-3-phosphoethanolamine (n-C16:1) transporter via facilitated diffusion (periplasm), no gene assigned.
- 2-Acyl-sn-glycero-3-phosphoethanolamine (n-C18:1) [periplasm] → 2-Acyl-sn-glycero-3-phosphoethanolamine (n-C18:1) [cytosol]. 2-Acyl-sn-glycero-3-phosphoethanolamine (n-C18:1) transporter via facilitated diffusion (periplasm), no gene assigned.
- 2-Acyl-sn-glycero-3-phosphoglycerol (n-C12:0) [periplasm] → 2-Acyl-sn-glycero-3-phosphoglycerol (n-C12:0) [cytosol]. 2-Acyl-sn-glycero-3-phosphoglycerol (n-C12:0) transporter via facilitated diffusion (periplasm), no gene assigned.
- 2-Acyl-sn-glycero-3-phosphoglycerol (n-C14:0) [periplasm] → 2-Acyl-sn-glycero-3-phosphoglycerol (n-C14:0) [cytosol]. 2-Acyl-sn-glycero-3-phosphoglycerol (n-C14:0) transporter via facilitated diffusion (periplasm), no gene assigned.
- 2-Acyl-sn-glycero-3-phosphoglycerol (n-C14:1) [periplasm] → 2-Acyl-sn-glycero-3-phosphoglycerol (n-C14:1) [cytosol]. 2-Acyl-sn-glycero-3-phosphoglycerol (n-C14:1) transporter via facilitated diffusion (periplasm), no gene assigned.
- 2-Acyl-sn-glycero-3-phosphoglycerol (n-C16:0) [periplasm] → 2-Acyl-sn-glycero-3-phosphoglycerol (n-C16:0) [cytosol]. 2-Acyl-sn-glycero-3-phosphoglycerol (n-C16:0) transporter via facilitated diffusion (periplasm), no gene assigned.
- 2-Acyl-sn-glycero-3-phosphoglycerol (n-C16:1) [periplasm] → 2-Acyl-sn-glycero-3-phosphoglycerol (n-C16:1) [cytosol]. 2-Acyl-sn-glycero-3-phosphoglycerol (n-C16:1) transporter via facilitated diffusion (periplasm), no gene assigned.
- 2-Acyl-sn-glycero-3-phosphoglycerol (n-C18:0) [periplasm] → 2-Acyl-sn-glycero-3-phosphoglycerol (n-C18:0) [cytosol]. 2-Acyl-sn-glycero-3-phosphoglycerol (n-C18:0) transporter via facilitated diffusion (periplasm), no gene assigned.
- 2-Acyl-sn-glycero-3-phosphoglycerol (n-C18:1) [periplasm] → 2-Acyl-sn-glycero-3-phosphoglycerol (n-C18:1) [cytosol]. 2-Acyl-sn-glycero-3-phosphoglycerol (n-C18:1) transporter via facilitated diffusion (periplasm), no gene assigned.
- H+ [periplasm] + 2-Dehydro-D-gluconate [periplasm] → H+ [cytosol] + 2-Dehydro-D-gluconate [cytosol]. 2DHGLCNkt tpp, encoded by WP_084798543.1.
- Phosphate [cytosol] + D-Glycerate 2-phosphate [periplasm] → D-Glycerate 2-phosphate [cytosol] + Phosphate [periplasm]. D Glycerate 2 phosphate phosphate antiporter periplasm, no gene assigned.
- Phosphate [cytosol] + 3-Phospho-D-glycerate [periplasm] → 3-Phospho-D-glycerate [cytosol] + Phosphate [periplasm]. 3 Phospho D glycerate phosphate antiporter periplasm, no gene assigned.
- H+ [periplasm] + 4-Hydroxyphenylacetate [periplasm] → H+ [cytosol] + 4-Hydroxyphenylacetate [cytosol]. 4 hydroxyphenylacetate transport in via proton symport periplasm, encoded by WP_026784928.1.
- H+ [periplasm] + 4-Hydroxy-L-threonine [periplasm] ⇌ 4-Hydroxy-L-threonine [cytosol] + H+ [cytosol]. 4-hydroxy-L-threonine transport, no gene assigned.
- Cis-Aconitate [periplasm] → Cis-Aconitate [cytosol]. Cisaconitate transport periplasm, no gene assigned.
- Acetate [periplasm] + H+ [periplasm] ⇌ Acetate [cytosol] + H+ [cytosol]. Acetate reversible transport via proton symport (periplasm), encoded by WP_026783049.1.
- Adenosine [periplasm] + H+ [periplasm] ⇌ Adenosine [cytosol] + H+ [cytosol]. Adenosine transport in via proton symport (periplasm), no gene assigned.
- ATP [cytosol] + H2O [cytosol] + D-Alanyl-D-alanine [periplasm] → ADP [cytosol] + D-Alanyl-D-alanine [cytosol] + H+ [cytosol] + Phosphate [cytosol]. D-alanyl-D-alanine (DalaDala) transport via ABC system (periplasm), encoded by (WP_026781829.1 and WP_026781830.1 and WP_026781831.1 and WP_026781832.1 and WP_026782339.1) or (WP_026782685.1 and WP_026782686.1 and WP_026782687.1 and WP_026782688.1 and WP_026782690.1).
- ATP [cytosol] + H2O [cytosol] + D-Allose [periplasm] → ADP [cytosol] + D-Allose [cytosol] + H+ [cytosol] + Phosphate [cytosol]. D-allose transport via ABC system (periplasm), encoded by WP_026784936.1 and WP_026784937.1 and WP_036793057.1.
- ATP [cytosol] + H2O [cytosol] + L-Arabinose [periplasm] → ADP [cytosol] + L-Arabinose [cytosol] + H+ [cytosol] + Phosphate [cytosol]. L-arabinose transport via ABC system (periplasm) (EC 3.6.3.17), encoded by WP_026782855.1 and WP_026782856.1 and WP_053239651.1.
- L-Arabinose [periplasm] + H+ [periplasm] ⇌ L-Arabinose [cytosol] + H+ [cytosol]. L-arabinose transport via proton symport (periplasm), no gene assigned.
- L-Asparagine [periplasm] + H+ [periplasm] ⇌ L-Asparagine [cytosol] + H+ [cytosol]. L-asparagine reversible transport via proton symport (periplasm), no gene assigned.
- Arsenite [cytosol] + Sodium [periplasm] → Sodium [cytosol] + Arsenite [periplasm]. Arsenite transporter via sodium antiport (periplasm), encoded by WP_026784877.1.
- ATP [cytosol] + H2O [cytosol] + L-Aspartate [periplasm] → ADP [cytosol] + L-Aspartate [cytosol] + H+ [cytosol] + Phosphate [cytosol]. L-aspartate transport via ABC system (periplasm) (EC 3.6.3.21), encoded by WP_026784545.1 and WP_026784547.1 and WP_026784548.1 and WP_084798583.1.
- L-Aspartate [periplasm] + 2 H+ [periplasm] → L-Aspartate [cytosol] + 2 H+ [cytosol]. Aspartate transport via proton symport (2 H) (periplasm), encoded by WP_026783049.1.
- L-Aspartate [periplasm] + H+ [periplasm] → L-Aspartate [cytosol] + H+ [cytosol]. L-aspartate transport in via proton symport (periplasm), encoded by WP_026783049.1.
- H+ [periplasm] + Benzoate [periplasm] → H+ [cytosol] + Benzoate [cytosol]. Benzoate transport in via proton symport (periplasm), encoded by WP_026783049.1 or WP_026784249.1.
- ATP [cytosol] + H2O [cytosol] + Cys-Gly [periplasm] → ADP [cytosol] + Cys-Gly [cytosol] + H+ [cytosol] + Phosphate [cytosol]. L-Cysteinylglycine (Cys-Gly) transport via ABC system (periplasm), encoded by WP_026782685.1 and WP_026782686.1 and WP_026782687.1 and WP_026782688.1 and WP_026782690.1.
- ATP [cytosol] + H2O [cytosol] + Choline [periplasm] → ADP [cytosol] + Choline [cytosol] + H+ [cytosol] + Phosphate [cytosol]. Choline transport via ABC system (periplasm), encoded by WP_026783926.1 and WP_026783928.1 and WP_026783929.1 and WP_084798484.1.
- CO2 [periplasm] ⇌ CO2 [cytosol]. CO2 transporter via diffusion (periplasm), spontaneous (no gene).
- L-Carnitine [periplasm] + H+ [periplasm] ⇌ L-Carnitine [cytosol] + H+ [cytosol]. L-carnitine outward transport (H+ antiport), encoded by WP_026784268.1.
- ATP [cytosol] + H2O [cytosol] + Chromate [periplasm] → ADP [cytosol] + H+ [cytosol] + Phosphate [cytosol] + Chromate [cytosol]. Chromate transport via ABC system (periplasm), encoded by WP_026781903.1 and WP_026781904.1 and WP_053239438.1 and WP_084798230.1.
- D-Alanine [periplasm] + H+ [periplasm] → D-Alanine [cytosol] + H+ [cytosol]. D-alanine transport in via proton symport (periplasm), no gene assigned.
- H+ [periplasm] + Deoxyribose [periplasm] ⇌ H+ [cytosol] + Deoxyribose [cytosol]. Deoxy D ribose transport via proton symport periplasm, no gene assigned.
- H+ [periplasm] + 1-deoxy-D-xylulose [periplasm] → 1-deoxy-D-xylulose [cytosol] + H+ [cytosol]. 1-deoxy-d-xyluose transport, no gene assigned.
- ATP [cytosol] + H2O [cytosol] + Ethanesulfonate [periplasm] → ADP [cytosol] + Ethanesulfonate [cytosol] + H+ [cytosol] + Phosphate [cytosol]. Ethanesulfonate transport via ABC system (periplasm), encoded by (WP_026783517.1 and WP_026783518.1 and WP_026783519.1) or (WP_026783637.1 and WP_053239796.1 and WP_053239797.1) or (WP_053239774.1 and WP_053239796.1 and WP_053239797.1).
- Ethanol [periplasm] ⇌ Ethanol [cytosol]. Ethanol reversible transport via diffusion (periplasm), spontaneous (no gene).
- ATP [cytosol] + Coenzyme A [cytosol] + H+ [periplasm] + Isobutyrate [periplasm] → AMP [cytosol] + H+ [cytosol] + Diphosphate [cytosol] + Isobutyryl-CoA [cytosol]. Fatty-acid--CoA ligase (isobutanoate transport via vectoral Co-A coupling), no gene assigned.
- Formamide [cytosol] ⇌ Formamide [periplasm]. Formamide transport, no gene assigned.
- Fructoselysine [periplasm] + H+ [periplasm] → Fructoselysine [cytosol] + H+ [cytosol]. Fructoselysine transport via proton symport (periplasm), no gene assigned.
- Fumarate [periplasm] + 2 H+ [periplasm] → Fumarate [cytosol] + 2 H+ [cytosol]. Fumarate transport via proton symport (2 H) (periplasm), encoded by WP_026783049.1.
- ATP [cytosol] + H2O [cytosol] + Sn-Glycero-3-phosphoethanolamine [periplasm] → ADP [cytosol] + Sn-Glycero-3-phosphoethanolamine [cytosol] + H+ [cytosol] + Phosphate [cytosol]. Sn-glycerol-3-phosphoethanolamine transport via ABC system (periplasm), encoded by (WP_026781842.1 and WP_026782840.1 and WP_026784949.1 and WP_026784951.1) or (WP_026781842.1 and WP_026784645.1 and WP_026784665.1 and WP_026784949.1) or (WP_026781842.1 and WP_026784645.1 and WP_026784949.1 and WP_026784951.1).
- ATP [cytosol] + H2O [cytosol] + Glycerophosphoglycerol [periplasm] → ADP [cytosol] + Glycerophosphoglycerol [cytosol] + H+ [cytosol] + Phosphate [cytosol]. Sn-glycerol-3-phosphoglycerol transport via ABC system (periplasm), encoded by (WP_026781842.1 and WP_026782840.1 and WP_026784949.1 and WP_026784951.1) or (WP_026781842.1 and WP_026784645.1 and WP_026784665.1 and WP_026784949.1) or (WP_026781842.1 and WP_026784645.1 and WP_026784949.1 and WP_026784951.1).
- ATP [cytosol] + H2O [cytosol] + D-Galactose [periplasm] → ADP [cytosol] + D-Galactose [cytosol] + H+ [cytosol] + Phosphate [cytosol]. D-galactose transport via ABC system (periplasm) (EC 3.6.3.17), encoded by WP_026784167.1 and WP_026784169.1 and WP_026784170.1 and WP_053239923.1.
- ATP [cytosol] + H2O [cytosol] + D-Glucose [periplasm] → ADP [cytosol] + D-Glucose [cytosol] + H+ [cytosol] + Phosphate [cytosol]. D-glucose transport via ABC system (periplasm) (EC 3.6.3.17), encoded by WP_026783116.1 and WP_026783118.1 and WP_026783119.1 and WP_053239694.1.
- D-Glucuronate [periplasm] + H+ [periplasm] ⇌ D-Glucuronate [cytosol] + H+ [cytosol]. D-glucuronate transport via proton symport, reversible (periplasm), no gene assigned.
- ATP [cytosol] + H2O [cytosol] + L-Glutamine [periplasm] → ADP [cytosol] + L-Glutamine [cytosol] + H+ [cytosol] + Phosphate [cytosol]. L-glutamine transport via ABC system (periplasm) (EC 3.6.3.21), encoded by WP_026783558.1 and WP_084798313.1.
- ATP [cytosol] + H2O [cytosol] + L-Glutamate [periplasm] → ADP [cytosol] + L-Glutamate [cytosol] + H+ [cytosol] + Phosphate [cytosol]. L-glutamate transport via ABC system (periplasm) (EC 3.6.3.21), encoded by WP_026784545.1 and WP_026784547.1 and WP_026784548.1 and WP_084798583.1.
- L-Glutamate [periplasm] + H+ [periplasm] ⇌ L-Glutamate [cytosol] + H+ [cytosol]. L-glutamate transport via proton symport, reversible (periplasm), encoded by WP_026783049.1.
- ATP [cytosol] + H2O [cytosol] + Glycine betaine [periplasm] → ADP [cytosol] + Glycine betaine [cytosol] + H+ [cytosol] + Phosphate [cytosol]. Glycine betaine transport via ABC system (periplasm), encoded by (WP_026783928.1 and WP_026783929.1) or (WP_026781992.1 and WP_026781993.1 and WP_026781994.1) or (WP_026783926.1 and WP_026783928.1 and WP_026783929.1 and WP_084798484.1).
- Glycine betaine [periplasm] + H+ [periplasm] → Glycine betaine [cytosol] + H+ [cytosol]. Glycine betaine transport via proton symport (periplasm), encoded by WP_026784268.1.
- ATP [cytosol] + H2O [cytosol] + Glycerol 2-phosphate [periplasm] → ADP [cytosol] + Glycerol 2-phosphate [cytosol] + H+ [cytosol] + Phosphate [cytosol]. Sn-Glycerol 2-phosphate transport via ABC system (periplasm), encoded by (WP_026781842.1 and WP_026782840.1 and WP_026784949.1 and WP_026784951.1) or (WP_026781842.1 and WP_026784645.1 and WP_026784665.1 and WP_026784949.1) or (WP_026781842.1 and WP_026784645.1 and WP_026784949.1 and WP_026784951.1).
- ATP [cytosol] + H2O [cytosol] + Glycerol 3-phosphate [periplasm] → ADP [cytosol] + Glycerol 3-phosphate [cytosol] + H+ [cytosol] + Phosphate [cytosol]. Sn-Glycerol 3-phosphate transport via ABC system (periplasm) (EC 3.6.3.20), encoded by (WP_026781842.1 and WP_026782840.1 and WP_026784949.1 and WP_026784951.1) or (WP_026781842.1 and WP_026784645.1 and WP_026784665.1 and WP_026784949.1) or (WP_026781842.1 and WP_026784645.1 and WP_026784949.1 and WP_026784951.1).
- Glycerol [cytosol] ⇌ Glycerol [periplasm]. Glycerol transport via channel (periplasm), spontaneous (no gene).
- Guanosine [periplasm] + H+ [periplasm] → Guanosine [cytosol] + H+ [cytosol]. Guanosine transport in via proton symport (periplasm), no gene assigned.
- H2O [periplasm] ⇌ H2O [cytosol]. H2O transport via diffusion (periplasm), spontaneous (no gene).
- H2 [periplasm] ⇌ H2 [cytosol]. Hydrogen transport diffusion (periplasm), spontaneous (no gene).
- ATP [cytosol] + H2O [cytosol] + L-Histidine [periplasm] → ADP [cytosol] + H+ [cytosol] + L-Histidine [cytosol] + Phosphate [cytosol]. L-histidine transport via ABC system (periplasm) (EC 3.6.3.21), encoded by (WP_026783558.1 and WP_084798313.1) or (WP_026784545.1 and WP_026784547.1 and WP_026784548.1 and WP_084798583.1).
- H+ [periplasm] + L-Histidine [periplasm] ⇌ H+ [cytosol] + L-Histidine [cytosol]. L-histidine reversible transport via proton symport (periplasm), no gene assigned.
- H+ [periplasm] + Isocitrate [periplasm] ⇌ H+ [cytosol] + Isocitrate [cytosol]. ICITt kt, no gene assigned.
- ATP [cytosol] + H2O [cytosol] + L-Isoleucine [periplasm] → ADP [cytosol] + H+ [cytosol] + L-Isoleucine [cytosol] + Phosphate [cytosol]. L-isoleucine transport via ABC system (periplasm), encoded by WP_026784545.1 and WP_026784547.1 and WP_026784548.1 and WP_084798583.1.
- H+ [cytosol] + Indole [cytosol] → H+ [periplasm] + Indole [periplasm]. Indole transport via proton symport, irreversible (periplasm), encoded by WP_084798602.1 or (WP_026784027.1 and WP_026784699.1) or (WP_026784699.1 and WP_084798602.1) or (WP_026784027.1 and WP_026784699.1 and WP_084798386.1).
- ATP [cytosol] + H2O [cytosol] + Isethionic acid [periplasm] → ADP [cytosol] + H+ [cytosol] + Isethionic acid [cytosol] + Phosphate [cytosol]. Isethionate transport via ABC system (periplasm), encoded by (WP_026782220.1 and WP_026783519.1 and WP_053239797.1) or (WP_026783517.1 and WP_026783518.1 and WP_026783519.1) or (WP_026783637.1 and WP_053239796.1 and WP_053239797.1) or (WP_053239774.1 and WP_053239796.1 and WP_053239797.1).
- ATP [cytosol] + H2O [cytosol] + KDO(2)-lipid IV(A) [cytosol] → ADP [cytosol] + H+ [cytosol] + Phosphate [cytosol] + KDO(2)-lipid IV(A) [periplasm]. KDO(2)-lipid IV A transport via ABC system (periplasm), encoded by WP_026781810.1 or WP_026784376.1.
- ATP [cytosol] + H2O [cytosol] + L-Leucine [periplasm] → ADP [cytosol] + H+ [cytosol] + L-Leucine [cytosol] + Phosphate [cytosol]. L-leucine transport via ABC system (periplasm), encoded by WP_026784545.1 and WP_026784547.1 and WP_026784548.1 and WP_084798583.1.
- H+ [periplasm] + L-Lyxose [periplasm] → H+ [cytosol] + L-Lyxose [cytosol]. L-Lyxose transport via proton symport (periplasm), no gene assigned.
- 2 H+ [periplasm] + L-Malate [periplasm] → 2 H+ [cytosol] + L-Malate [cytosol]. Malate transport via proton symport (2 H) (periplasm), encoded by WP_026783049.1.
- H+ [periplasm] + Melibiose [periplasm] → H+ [cytosol] + Melibiose [cytosol]. Melibiose transport in via symport (periplasm), no gene assigned.
- Methanol [periplasm] ⇌ Methanol [cytosol]. Methanol reversible transport via diffusion (periplasm), spontaneous (no gene).
- ATP [cytosol] + H2O [cytosol] + L-Methionine [periplasm] → ADP [cytosol] + H+ [cytosol] + L-Methionine [cytosol] + Phosphate [cytosol]. L-methionine transport via ABC system (periplasm), encoded by (WP_026783815.1 and WP_084798428.1) or (WP_026784545.1 and WP_026784547.1 and WP_026784548.1 and WP_084798583.1).
- H+ [periplasm] + Mn2+ [periplasm] → H+ [cytosol] + Mn2+ [cytosol]. Manganese (Mn+2) transport in via proton symport (periplasm), encoded by WP_053239865.1.
- ATP [cytosol] + H2O [cytosol] + Methanesulfonate [periplasm] → ADP [cytosol] + H+ [cytosol] + Methanesulfonate [cytosol] + Phosphate [cytosol]. Methanesulfonate transport via ABC system (periplasm), encoded by (WP_026783517.1 and WP_026783518.1 and WP_026783519.1) or (WP_026783637.1 and WP_053239796.1 and WP_053239797.1) or (WP_053239774.1 and WP_053239796.1 and WP_053239797.1).
- 2 H+ [periplasm] + Oxaloacetate [periplasm] → 2 H+ [cytosol] + Oxaloacetate [cytosol]. Oxaloacetate transport via proton symport 2 H  periplasm, no gene assigned.
- 2 H+ [periplasm] + Orotate [periplasm] → 2 H+ [cytosol] + Orotate [cytosol]. Orotate transport via proton symport (2 H) (periplasm), encoded by WP_026783049.1.
- ATP [cytosol] + H2O [cytosol] + 1,2-didodecanoyl-sn-glycerol 3-phosphate [cytosol] → ADP [cytosol] + H+ [cytosol] + Phosphate [cytosol] + 1,2-didodecanoyl-sn-glycerol 3-phosphate [periplasm]. Phosphatidate transport via ABC system (n-C12:0, periplasm), encoded by WP_026781810.1 or WP_026784376.1.
- ATP [cytosol] + H2O [cytosol] + 1,2-ditetradecanoyl-sn-glycerol 3-phosphate [cytosol] → ADP [cytosol] + H+ [cytosol] + Phosphate [cytosol] + 1,2-ditetradecanoyl-sn-glycerol 3-phosphate [periplasm]. Phosphatidate transport via ABC system (n-C14:0, periplasm), encoded by WP_026781810.1 or WP_026784376.1.
- ATP [cytosol] + H2O [cytosol] + 1,2-ditetradec-7-enoyl-sn-glycerol 3-phosphate [cytosol] → ADP [cytosol] + H+ [cytosol] + Phosphate [cytosol] + 1,2-ditetradec-7-enoyl-sn-glycerol 3-phosphate [periplasm]. Phosphatidate transport via ABC system (n-C14:1, periplasm), encoded by WP_026781810.1 or WP_026784376.1.
- ATP [cytosol] + H2O [cytosol] + 1,2-dihexadecanoyl-sn-glycerol 3-phosphate [cytosol] → ADP [cytosol] + H+ [cytosol] + Phosphate [cytosol] + 1,2-dihexadecanoyl-sn-glycerol 3-phosphate [periplasm]. Phosphatidate transport via ABC system (n-C16:0, periplasm), encoded by WP_026781810.1 or WP_026784376.1.
- ATP [cytosol] + H2O [cytosol] + 1,2-dihexadec-9-enoyl-sn-glycerol 3-phosphate [cytosol] → ADP [cytosol] + H+ [cytosol] + Phosphate [cytosol] + 1,2-dihexadec-9-enoyl-sn-glycerol 3-phosphate [periplasm]. Phosphatidate transport via ABC system (n-C16:1, periplasm), encoded by WP_026781810.1 or WP_026784376.1.
- ATP [cytosol] + H2O [cytosol] + 1,2-dioctadecanoyl-sn-glycerol 3-phosphate [cytosol] → ADP [cytosol] + H+ [cytosol] + Phosphate [cytosol] + 1,2-dioctadecanoyl-sn-glycerol 3-phosphate [periplasm]. Phosphatidate transport via ABC system (n-C18:0, periplasm), encoded by WP_026781810.1 or WP_026784376.1.
- ATP [cytosol] + H2O [cytosol] + 1,2-dioctadec-11-enoyl-sn-glycerol 3-phosphate [cytosol] → ADP [cytosol] + H+ [cytosol] + Phosphate [cytosol] + 1,2-dioctadec-11-enoyl-sn-glycerol 3-phosphate [periplasm]. Phosphatidate transport via ABC system (n-C18:1, periplasm), encoded by WP_026781810.1 or WP_026784376.1.
- Sodium [periplasm] + Phenylacetic acid [periplasm] ⇌ Sodium [cytosol] + Phenylacetic acid [cytosol]. Phenylacetic acid transport via sodium symport MSF, no gene assigned.
- ATP [cytosol] + H2O [cytosol] + Phosphatidylethanolamine (didodecanoyl, n-C12:0) [cytosol] → ADP [cytosol] + H+ [cytosol] + Phosphate [cytosol] + Phosphatidylethanolamine (didodecanoyl, n-C12:0) [periplasm]. Phosphatidylethanolamine transport via ABC system (n-C12:0, periplasm), encoded by WP_026781810.1 or WP_026784376.1.
- ATP [cytosol] + H2O [cytosol] + Phosphatidylethanolamine (ditetradecanoyl, n-C14:0) [cytosol] → ADP [cytosol] + H+ [cytosol] + Phosphate [cytosol] + Phosphatidylethanolamine (ditetradecanoyl, n-C14:0) [periplasm]. Phosphatidylethanolamine transport via ABC system (n-C14:0, periplasm), encoded by WP_026781810.1 or WP_026784376.1.
- ATP [cytosol] + H2O [cytosol] + Phosphatidylethanolamine (ditetradec-7-enoyl, n-C14:1) [cytosol] → ADP [cytosol] + H+ [cytosol] + Phosphate [cytosol] + Phosphatidylethanolamine (ditetradec-7-enoyl, n-C14:1) [periplasm]. Phosphatidylethanolamine transport via ABC system (n-C14:1, periplasm), encoded by WP_026781810.1 or WP_026784376.1.
- ATP [cytosol] + H2O [cytosol] + Phosphatidylethanolamine (dihexadecanoyl, n-C16:0) [cytosol] → ADP [cytosol] + H+ [cytosol] + Phosphate [cytosol] + Phosphatidylethanolamine (dihexadecanoyl, n-C16:0) [periplasm]. Phosphatidylethanolamine transport via ABC system (n-C16:0, periplasm), encoded by WP_026781810.1 or WP_026784376.1.
- ATP [cytosol] + H2O [cytosol] + Phosphatidylethanolamine (dihexadec-9enoyl, n-C16:1) [cytosol] → ADP [cytosol] + H+ [cytosol] + Phosphate [cytosol] + Phosphatidylethanolamine (dihexadec-9enoyl, n-C16:1) [periplasm]. Phosphatidylethanolamine transport via ABC system (n-C16:1, periplasm), encoded by WP_026781810.1 or WP_026784376.1.
- ATP [cytosol] + H2O [cytosol] + Phosphatidylethanolamine (dioctadecanoyl, n-C18:0) [cytosol] → ADP [cytosol] + H+ [cytosol] + Phosphate [cytosol] + Phosphatidylethanolamine (dioctadecanoyl, n-C18:0) [periplasm]. Phosphatidylethanolamine transport via ABC system (n-C18:0, periplasm), encoded by WP_026781810.1 or WP_026784376.1.
- ATP [cytosol] + H2O [cytosol] + Phosphatidylethanolamine (dioctadec-11-enoyl, n-C18:1) [cytosol] → ADP [cytosol] + H+ [cytosol] + Phosphate [cytosol] + Phosphatidylethanolamine (dioctadec-11-enoyl, n-C18:1) [periplasm]. Phosphatidylethanolamine transport via ABC system (n-C18:1, periplasm), encoded by WP_026781810.1 or WP_026784376.1.
- ATP [cytosol] + H2O [cytosol] + Phosphatidylglycerol (didodecanoyl, n-C12:0) [cytosol] → ADP [cytosol] + H+ [cytosol] + Phosphate [cytosol] + Phosphatidylglycerol (didodecanoyl, n-C12:0) [periplasm]. Phosphatidylglycerol transport via ABC system (n-C12:0, periplasm), encoded by WP_026781810.1 or WP_026784376.1.
- ATP [cytosol] + H2O [cytosol] + Phosphatidylglycerol (ditetradecanoyl, n-C14:0) [cytosol] → ADP [cytosol] + H+ [cytosol] + Phosphate [cytosol] + Phosphatidylglycerol (ditetradecanoyl, n-C14:0) [periplasm]. Phosphatidylglycerol transport via ABC system (n-C14:0, periplasm), encoded by WP_026781810.1 or WP_026784376.1.
- ATP [cytosol] + H2O [cytosol] + Phosphatidylglycerol (ditetradec-7-enoyl, n-C14:1) [cytosol] → ADP [cytosol] + H+ [cytosol] + Phosphate [cytosol] + Phosphatidylglycerol (ditetradec-7-enoyl, n-C14:1) [periplasm]. Phosphatidylglycerol transport via ABC system (n-C14:1, periplasm), encoded by WP_026781810.1 or WP_026784376.1.
- ATP [cytosol] + H2O [cytosol] + Phosphatidylglycerol (dihexadecanoyl, n-C16:0) [cytosol] → ADP [cytosol] + H+ [cytosol] + Phosphate [cytosol] + Phosphatidylglycerol (dihexadecanoyl, n-C16:0) [periplasm]. Phosphatidylglycerol transport via ABC system (n-C16:0, periplasm), encoded by WP_026781810.1 or WP_026784376.1.
- ATP [cytosol] + H2O [cytosol] + Phosphatidylglycerol (dihexadec-9-enoyl, n-C16:1) [cytosol] → ADP [cytosol] + H+ [cytosol] + Phosphate [cytosol] + Phosphatidylglycerol (dihexadec-9-enoyl, n-C16:1) [periplasm]. Phosphatidylglycerol transport via ABC system (n-C16:1, periplasm), encoded by WP_026781810.1 or WP_026784376.1.
- ATP [cytosol] + H2O [cytosol] + Phosphatidylglycerol (dioctadecanoyl, n-C18:0) [cytosol] → ADP [cytosol] + H+ [cytosol] + Phosphate [cytosol] + Phosphatidylglycerol (dioctadecanoyl, n-C18:0) [periplasm]. Phosphatidylglycerol transport via ABC system (n-C18:0, periplasm), encoded by WP_026781810.1 or WP_026784376.1.
- ATP [cytosol] + H2O [cytosol] + Phosphatidylglycerol (dioctadec-11-enoyl, n-C18:1) [cytosol] → ADP [cytosol] + H+ [cytosol] + Phosphate [cytosol] + Phosphatidylglycerol (dioctadec-11-enoyl, n-C18:1) [periplasm]. Phosphatidylglycerol transport via ABC system (n-C18:1, periplasm), encoded by WP_026781810.1 or WP_026784376.1.
- ATP [cytosol] + H2O [cytosol] + Phosphatidylglycerophosphate (didodecanoyl, n-C12:0) [cytosol] → ADP [cytosol] + H+ [cytosol] + Phosphate [cytosol] + Phosphatidylglycerophosphate (didodecanoyl, n-C12:0) [periplasm]. Phosphatidylglycerophosphate transport via ABC system (n-C12:0, periplasm), encoded by WP_026781810.1 or WP_026784376.1.
- ATP [cytosol] + H2O [cytosol] + Phosphatidylglycerophosphate (ditetradecanoyl, n-C14:0) [cytosol] → ADP [cytosol] + H+ [cytosol] + Phosphate [cytosol] + Phosphatidylglycerophosphate (ditetradecanoyl, n-C14:0) [periplasm]. Phosphatidylglycerophosphate transport via ABC system (n-C14:0, periplasm), encoded by WP_026781810.1 or WP_026784376.1.
- ATP [cytosol] + H2O [cytosol] + Phosphatidylglycerophosphate (ditetradec-7-enoyl, n-C14:1) [cytosol] → ADP [cytosol] + H+ [cytosol] + Phosphate [cytosol] + Phosphatidylglycerophosphate (ditetradec-7-enoyl, n-C14:1) [periplasm]. Phosphatidylglycerophosphate transport via ABC system (n-C14:1, periplasm), encoded by WP_026781810.1 or WP_026784376.1.
- ATP [cytosol] + H2O [cytosol] + Phosphatidylglycerophosphate (dihexadecanoyl, n-C16:0) [cytosol] → ADP [cytosol] + H+ [cytosol] + Phosphate [cytosol] + Phosphatidylglycerophosphate (dihexadecanoyl, n-C16:0) [periplasm]. Phosphatidylglycerophosphate transport via ABC system (n-C16:0, periplasm), encoded by WP_026781810.1 or WP_026784376.1.
- ATP [cytosol] + H2O [cytosol] + Phosphatidylglycerophosphate (dihexadec-9-enoyl, n-C16:1) [cytosol] → ADP [cytosol] + H+ [cytosol] + Phosphate [cytosol] + Phosphatidylglycerophosphate (dihexadec-9-enoyl, n-C16:1) [periplasm]. Phosphatidylglycerophosphate transport via ABC system (n-C16:1, periplasm), encoded by WP_026781810.1 or WP_026784376.1.
- ATP [cytosol] + H2O [cytosol] + Phosphatidylglycerophosphate (dioctadecanoyl, n-C18:0) [cytosol] → ADP [cytosol] + H+ [cytosol] + Phosphate [cytosol] + Phosphatidylglycerophosphate (dioctadecanoyl, n-C18:0) [periplasm]. Phosphatidylglycerophosphate transport via ABC system (n-C18:0, periplasm), encoded by WP_026781810.1 or WP_026784376.1.
- ATP [cytosol] + H2O [cytosol] + Phosphatidylglycerophosphate (dioctadec-11-enoyl, n-C18:1) [cytosol] → ADP [cytosol] + H+ [cytosol] + Phosphate [cytosol] + Phosphatidylglycerophosphate (dioctadec-11-enoyl, n-C18:1) [periplasm]. Phosphatidylglycerophosphate transport via ABC system (n-C18:1, periplasm), encoded by WP_026781810.1 or WP_026784376.1.
- 3 Sodium [periplasm] + Phosphate [periplasm] → 3 Sodium [cytosol] + Phosphate [cytosol]. Phosphate transport in via three Na+ symporter (periplasm), encoded by WP_036791316.1.
- H2O [cytosol] + Diphosphate [cytosol] → 2 Phosphate [cytosol] + H+ [periplasm]. Inorganic diphosphatase (one proton translocation) (periplasm) (EC 3.6.1.1), encoded by WP_026784602.1.
- H+ [periplasm] + Phenylpropanoate [periplasm] ⇌ H+ [cytosol] + Phenylpropanoate [cytosol]. 3-phenylpropionate transport via proton symport, reversible (periplasm), encoded by WP_084798321.1.
- ATP [cytosol] + H2O [cytosol] + L-Proline [periplasm] → ADP [cytosol] + H+ [cytosol] + Phosphate [cytosol] + L-Proline [cytosol]. L-proline transport via ABC system (periplasm), encoded by (WP_026781992.1 and WP_026781993.1 and WP_026781994.1) or (WP_026784545.1 and WP_026784547.1 and WP_026784548.1 and WP_084798583.1).
- H+ [periplasm] + L-Proline [periplasm] ⇌ H+ [cytosol] + L-Proline [cytosol]. L-proline reversible transport via proton symport (periplasm), encoded by WP_026784268.1.
- ATP [cytosol] + H2O [cytosol] + L-Prolinylglycine [periplasm] → ADP [cytosol] + H+ [cytosol] + Phosphate [cytosol] + L-Prolinylglycine [cytosol]. L-Prolinylglycine (Pro-Gly) transport via ABC system (periplasm), encoded by WP_026782685.1 and WP_026782686.1 and WP_026782687.1 and WP_026782688.1 and WP_026782690.1.
- ATP [cytosol] + H2O [cytosol] + Putrescine [periplasm] → ADP [cytosol] + H+ [cytosol] + Phosphate [cytosol] + Putrescine [cytosol]. Putrescine transport via ABC system (periplasm) (EC 3.6.3.31), encoded by WP_026783275.1 or (WP_026784423.1 and WP_026784427.1 and WP_026784429.1 and WP_036792280.1) or (WP_026784427.1 and WP_026784429.1 and WP_036792280.1 and WP_036792307.1).
- ATP [cytosol] + H2O [cytosol] + D-Ribose [periplasm] → ADP [cytosol] + H+ [cytosol] + Phosphate [cytosol] + D-Ribose [cytosol]. D-ribose transport via ABC system (periplasm) (EC 3.6.3.17), encoded by WP_026783285.1 or (WP_026784169.1 and WP_026784170.1 and WP_053239923.1) or (WP_026784936.1 and WP_026784937.1 and WP_036793057.1) or (WP_026781827.1 and WP_026782216.1 and WP_026783567.1 and WP_084798285.1) or (WP_026784167.1 and WP_026784169.1 and WP_026784170.1 and WP_053239923.1).
- ATP [cytosol] + H2O [cytosol] + Salmochelin-S4 [cytosol] → ADP [cytosol] + H+ [cytosol] + Phosphate [cytosol] + Salmochelin-S4 [periplasm]. Salmochelin S4 transport via ABC system periplasm, encoded by WP_036790746.1.
- ATP [cytosol] + H2O [cytosol] + Sulfite [periplasm] → ADP [cytosol] + H+ [cytosol] + Phosphate [cytosol] + Sulfite [cytosol]. Sulfite transport via ABC system (periplasm), encoded by WP_026781903.1 and WP_026781904.1 and WP_053239438.1 and WP_084798230.1.
- 2 H+ [periplasm] + Succinate [periplasm] → 2 H+ [cytosol] + Succinate [cytosol]. Succinate transport via proton symport (2 H) (periplasm), encoded by WP_026783049.1.
- 3 H+ [periplasm] + D-tartrate [periplasm] → 3 H+ [cytosol] + D-tartrate [cytosol]. D-tartrate transport via proton symport (3 H) (periplasm), no gene assigned.
- L-Threonine [cytosol] + H+ [periplasm] → H+ [cytosol] + L-Threonine [periplasm]. L-threonine efflux transport via proton antiport (periplasm), encoded by WP_026783007.1 or WP_026785052.1.
- H+ [periplasm] + L-Tyrosine [periplasm] ⇌ H+ [cytosol] + L-Tyrosine [cytosol]. L-tyrosine reversible transport via proton symport (periplasm), encoded by WP_026783859.1.
- H+ [periplasm] + 4-Hydroxybenzoate [periplasm] ⇌ 4-Hydroxybenzoate [cytosol] + H+ [cytosol]. UHBZ1t LPAREN pp RPAREN, no gene assigned.
- H+ [periplasm] + Uracil [periplasm] → H+ [cytosol] + Uracil [cytosol]. Uracil transport in via proton symport (periplasm), encoded by WP_026781840.1.
- ATP [cytosol] + H2O [cytosol] + L-Valine [periplasm] → ADP [cytosol] + H+ [cytosol] + Phosphate [cytosol] + L-Valine [cytosol]. L-valine transport via ABC system (periplasm), encoded by WP_026784545.1 and WP_026784547.1 and WP_026784548.1 and WP_084798583.1.
- ATP [cytosol] + H2O [cytosol] + D-Xylose [periplasm] → ADP [cytosol] + H+ [cytosol] + Phosphate [cytosol] + D-Xylose [cytosol]. D-xylose transport via ABC system (periplasm), encoded by WP_026782312.1 and WP_026782313.1 and WP_026782314.1.
- ATP [cytosol] + H2O [cytosol] + L-Arginine [periplasm] → ADP [cytosol] + L-Arginine [cytosol] + H+ [cytosol] + Phosphate [cytosol]. L-arginine transport via ABC system (periplasm) (EC 3.6.3.21), encoded by (WP_026783558.1 and WP_084798313.1) or (WP_026784545.1 and WP_026784547.1 and WP_026784548.1 and WP_084798583.1).
- Agmatine [cytosol] + L-Arginine [periplasm] ⇌ L-Arginine [cytosol] + Agmatine [periplasm]. Arginine/agmatine antiport (periplasm), encoded by WP_084798626.1.
- L-Arginine [cytosol] + H+ [periplasm] → H+ [cytosol] + L-Arginine [periplasm]. L-arginine transport out via proton antiport (cytoplasm to periplasm), encoded by WP_026784580.1.
- H+ [periplasm] + Arsenate [periplasm] ⇌ Arsenate [cytosol] + H+ [cytosol]. Arsenate reversible transport via symport (periplasm), encoded by WP_036790531.1.
- Arsenate [cytosol] + Sodium [periplasm] → Sodium [cytosol] + Arsenate [periplasm]. Arsenate transporter via sodium antiport (periplasm), encoded by WP_026784877.1.
- D-Carnitine [periplasm] + H+ [periplasm] ⇌ D-Carnitine [cytosol] + H+ [cytosol]. D-carnitine outward transport (H+ antiport), encoded by WP_026784268.1.
- D-Carnitine [cytosol] + L-Carnitine [periplasm] → L-Carnitine [cytosol] + D-Carnitine [periplasm]. L-carnitine/D-carnitine antiporter (periplasm), no gene assigned.
- ATP [cytosol] + H2O [cytosol] + L-Cysteine [periplasm] → ADP [cytosol] + L-Cysteine [cytosol] + H+ [cytosol] + Phosphate [cytosol]. L-cysteine uptake via ABC system (periplasm) (EC 3.6.3.21), encoded by WP_026783537.1 and WP_026783558.1 and WP_084798429.1.
- L-Cysteine [cytosol] → L-Cysteine [periplasm]. L-cysteine export via facilitated transport, encoded by WP_036789419.1.
- ATP [cytosol] + H2O [cytosol] + D Arabinose [periplasm] → ADP [cytosol] + H+ [cytosol] + Phosphate [cytosol] + D Arabinose [cytosol]. D-arabinose transport via ABC system (periplasm), encoded by WP_026782855.1 and WP_026782856.1 and WP_053239651.1.
- H+ [periplasm] + D Arabinose [cytosol] → H+ [cytosol] + D Arabinose [periplasm]. D-arabinose transport via proton antiport (periplasm), encoded by WP_053239779.1.
- Formate [periplasm] + H+ [periplasm] → Formate [cytosol] + H+ [cytosol]. Formate transport via proton symport (uptake only, periplasm), encoded by WP_026784568.1.
- Formate [cytosol] → Formate [periplasm]. Formate transport via diffusion (cytoplasm to periplasm), encoded by WP_026784568.1.
- Formate [cytosol] + Oxalate [periplasm] ⇌ Oxalate [cytosol] + Formate [periplasm]. Oxalate:Formate antiporter (periplasm), encoded by WP_026782437.1.
- ATP [cytosol] + H2O [cytosol] + L-Lysine [periplasm] → ADP [cytosol] + H+ [cytosol] + L-Lysine [cytosol] + Phosphate [cytosol]. L-lysine transport via ABC system (periplasm) (EC 3.6.3.21), encoded by (WP_026783558.1 and WP_084798313.1) or (WP_026782458.1 and WP_026782835.1 and WP_026782837.1 and WP_026783628.1).
- L-Lysine [cytosol] + H+ [periplasm] → H+ [cytosol] + L-Lysine [periplasm]. L-lysine transport out via proton antiport (cytoplasm to periplasm), encoded by WP_026784013.1 or WP_026784580.1.

Genes: WP_084798543.1, WP_026784928.1, WP_026783049.1, WP_026781829.1, WP_026781830.1, WP_026781831.1, WP_026781832.1, WP_026782339.1, WP_026782685.1, WP_026782686.1, WP_026782687.1, WP_026782688.1, WP_026782690.1, WP_026784936.1, WP_026784937.1, WP_036793057.1, WP_026782855.1, WP_026782856.1, WP_053239651.1, WP_026783558.1, WP_084798313.1, WP_026784545.1, WP_026784547.1, WP_026784548.1, WP_084798583.1, WP_084798626.1, WP_026784580.1, WP_026784877.1, WP_036790531.1, WP_026784249.1, WP_026783926.1, WP_026783928.1, WP_026783929.1, WP_084798484.1, WP_026784268.1, WP_026781903.1, WP_026781904.1, WP_053239438.1, WP_084798230.1, WP_026783537.1, WP_084798429.1, WP_036789419.1, WP_053239779.1, WP_026783517.1, WP_026783518.1, WP_026783519.1, WP_026783637.1, WP_053239796.1, WP_053239797.1, WP_053239774.1, WP_026784568.1, WP_026781842.1, WP_026782840.1, WP_026784949.1, WP_026784951.1, WP_026784645.1, WP_026784665.1, WP_026784167.1, WP_026784169.1, WP_026784170.1, WP_053239923.1, WP_026783116.1, WP_026783118.1, WP_026783119.1, WP_053239694.1, WP_026781992.1, WP_026781993.1, WP_026781994.1, WP_084798602.1, WP_026784027.1, WP_026784699.1, WP_084798386.1, WP_026782220.1, WP_026781810.1, WP_026784376.1, WP_026782458.1, WP_026782835.1, WP_026782837.1, WP_026783628.1, WP_026784013.1, WP_026783815.1, WP_084798428.1, WP_053239865.1, WP_026782437.1, WP_036791316.1, WP_026784602.1, WP_084798321.1, WP_026783275.1, WP_026784423.1, WP_026784427.1, WP_026784429.1, WP_036792280.1, WP_036792307.1, WP_026783285.1, WP_026781827.1, WP_026782216.1, WP_026783567.1, WP_084798285.1, WP_036790746.1, WP_026783007.1, WP_026785052.1, WP_026783859.1, WP_026781840.1, WP_026782312.1, WP_026782313.1, WP_026782314.1